A KEGG organism pathway
Organism: Agromyces intestinalis (Prokaryotes > Bacteria > Actinomycetota > Agromyces)
The steps and any description are KEGG's general ones. This genome's genes are matched to them by orthology.
Only part of this genome's gene assignments is listed here.

Reaction sequence 1 (genes listed for only part of it)
1. D-Glucose 1-phosphate => ADP-glucose. ATP + D-Glucose 1-phosphate <=> Diphosphate + ADP-glucose (R00948, EC 2.7.7.27). Catalysed by glucose-1-phosphate adenylyltransferase: glgC (FLP10_17245).
2. ADP-glucose => Amylose. Reaction R02421.
3. Amylose <=> Starch (R02110, EC 2.4.1.18). Catalysed by 1,4-alpha-glucan branching enzyme: glgB (FLP10_16050).
4. Starch => Maltodextrin. Starch + n H2O <=> (n+1) Maltodextrin (R11261, EC 3.2.1.68). Catalysed by isoamylase: glgX (FLP10_16070).
5. Maltodextrin <=> 1-alpha-D-[(1->4)-alpha-D-Glucosyl](n-1)-alpha-D-glucopyranoside. Reaction R01824.
6. 1-alpha-D-[(1->4)-alpha-D-Glucosyl](n-1)-alpha-D-glucopyranoside => alpha,alpha-Trehalose. Reaction R11256.

Reaction sequence 2
1. Starch => D-Glucose 1-phosphate. Starch + Orthophosphate <=> Amylose + D-Glucose 1-phosphate (R02111, EC 2.4.1.1). Catalysed by glycogen phosphorylase: FLP10_16060.
2. D-Glucose 1-phosphate <=> D-Glucose 6-phosphate (R08639, EC 5.4.2.2). Catalysed by phosphoglucomutase: FLP10_07215.

Further reactions
- D-Glucose 1-phosphate => UDP-glucose. UTP + D-Glucose 1-phosphate <=> Diphosphate + UDP-glucose (R00289, EC 2.7.7.9). Catalysed by UTP--glucose-1-phosphate uridylyltransferase: galU (FLP10_13600).
- D-Glucose => D-Glucose 6-phosphate. ATP + D-Glucose <=> ADP + D-Glucose 6-phosphate (R00299, EC 2.7.1.2). Catalysed by glucokinase: FLP10_01320, FLP10_02345, FLP10_07030, FLP10_13120.
- alpha,alpha-Trehalose => D-Glucose + beta-D-Glucose 1-phosphate. alpha,alpha-Trehalose + Orthophosphate <=> D-Glucose + beta-D-Glucose 1-phosphate (R02727, EC 2.4.1.64). Catalysed by alpha,alpha-trehalose phosphorylase: FLP10_08735.
- D-Glucose 1-phosphate + ADP-glucose => alpha-Maltose 1-phosphate. ADP-glucose + D-Glucose 1-phosphate <=> ADP + alpha-Maltose 1-phosphate (R11530, EC 2.4.1.342). Catalysed by alpha-maltose-1-phosphate synthase: glgA (FLP10_17250).
- Cellobiose => D-Glucose. Cellobiose + H2O <=> 2 D-Glucose (R00306, EC 3.2.1.21). Catalysed by beta-glucosidase: FLP10_07475; beta-glucosidase: FLP10_07250, FLP10_08365, FLP10_15805.
- Cellulose => Cellodextrin. Cellulose + H2O <=> Cellulose + Cellodextrin (R11307, EC 3.2.1.4). Catalysed by endoglucanase: FLP10_07300.
- Cellodextrin => Cellobiose + D-Glucose. Cellodextrin + (n-2) H2O <=> (n-2) D-Glucose + Cellobiose (R02887, EC 3.2.1.21). Catalysed by beta-glucosidase: FLP10_07475; beta-glucosidase: FLP10_07250, FLP10_08365, FLP10_15805.
- Cellodextrin <=> Cellobiose (R11308, EC 3.2.1.4). Catalysed by endoglucanase: FLP10_07300.
- Maltose => D-Glucose. Maltose + H2O <=> 2 D-Glucose (R00028, EC 3.2.1.20). Catalysed by alpha-glucosidase: FLP10_14900.
- Sucrose => D-Glucose + D-Fructose. Sucrose + H2O <=> D-Fructose + D-Glucose (R00801, EC 3.2.1.20). Catalysed by alpha-glucosidase: FLP10_14900.
- D-Fructose => D-Fructose 6-phosphate. ATP + D-Fructose <=> ADP + D-Fructose 6-phosphate (R00760, EC 2.7.1.4). Catalysed by fructokinase: FLP10_04775.
- beta-D-Glucoside => D-Glucose. beta-D-Glucoside + H2O <=> D-Glucose + ROH (R03527, EC 3.2.1.21). Catalysed by beta-glucosidase: FLP10_07475; beta-glucosidase: FLP10_07250, FLP10_08365, FLP10_15805.

The pathway described above: Starch and sucrose metabolism - Agromyces intestinalis
KEGG pathway ail00500
Class: Metabolism > Carbohydrate metabolism
